Organism: Macaca mulatta

Ligands in cell-cell communication lists:
- ANGPTL4: listed by ConnectomeDB2025; inferred from the human pair; PMID 21841165

Receptor: CLDN5